Organism: Simiaoa sunii NSJ-8, genome GCF_014337175.1 (Clostridia); 1 of 1 orthologous groups of one pathway present.

- Eda, 2-keto-3-deoxy-6-phosphogluconate aldolase (COG0800; EC 4.1.2.14): H9Q77_RS05575 (WP_249326779.1, 321 aa), H9Q77_RS15480 (WP_118692812.1, 214 aa)

Pathway or system: Entner-Doudoroff pathway.
